Fatty acid beta-oxidation in Pseudocercospora eumusae

Class: Lipid metabolism. Proteins placed by automatic annotation (unreviewed entries).

Member: enoyl-CoA hydratase 2 (EC 4.2.1.119); (3R)-hydroxyacyl-CoA dehydrogenase (EC 1.1.1.n12). Genes: AC578_8008 (A0A139HH07), AC578_85 (A0A139HP16)
  a (3R)-3-hydroxyacyl-CoA = a (2E)-enoyl-CoA + H2O [RHEA:26526]
  a (3R)-3-hydroxyacyl-CoA + NAD(+) = a 3-oxoacyl-CoA + NADH + H(+) [RHEA:32711]
Other members. Genes: AC578_1728 (A0A139H042), AC578_3980 (A0A139HLV5)
